Mycolic acid biosynthesis - Bradyrhizobium arachidis
KEGG pathway barh00074
Organism: Bradyrhizobium arachidis (Prokaryotes > Bacteria > Alphaproteobacteria > Bradyrhizobium)
Derived from the reference map by orthology, which does not show that the pathway is active here.
Class: Metabolism > Lipid metabolism

Reactions
* Malonyl-CoA + Acyl-carrier protein => Malonyl-[acyl-carrier protein]. Malonyl-CoA + Acyl-carrier protein <=> CoA + Malonyl-[acyl-carrier protein] (R01626, EC 2.3.1.39). Catalysed by [acyl-carrier-protein] S-malonyltransferase: WN72_18780, fabD (WN72_22050).
* Apo-[acyl-carrier protein] => Acyl-carrier protein. CoA + Apo-[acyl-carrier protein] <=> Adenosine 3',5'-bisphosphate + Acyl-carrier protein (R01625, EC 2.7.8.7). Catalysed by holo-[acyl-carrier protein] synthase: WN72_28200.
